One subsystem of EMBL GEMs Litorimicrobium taeanense DSM 22007, a genome-scale metabolic model of Litorimicrobium taeanense DSM 22007: 24 reactions and 2 genes.
The model file names no subsystems; reactions are grouped by the subsystem or pathway that their identifiers have in BiGG, VMH, KEGG or MetaCyc, so a group may be only a fragment of its pathway.

1. 3 Hydroxyacyl ACPCoA Transacylase
   (R)-3-Hydroxydecanoyl-[acyl-carrier protein] + CoA <-> Acyl carrier protein + (R)-Hydroxydecanoyl-CoA  (cytosol)

2. 3 Hydroxyacyl ACPCoA Transacylase
   (R)-3-Hydroxydodecanoyl-[acyl-carrier protein] + CoA <-> Acyl carrier protein + (R)-3-Hydroxydodecanoyl-CoA  (cytosol)

3. 3 Hydroxyacyl ACPCoA Transacylase
   (R)-3-Hydroxytetradecanoyl-[acyl-carrier protein] + CoA <-> Acyl carrier protein + (R)-3-hydroxytetradecanoyl-coa  (cytosol)

4. 3 Hydroxyacyl ACPCoA Transacylase
   (R)-3-Hydroxyhexanoyl-[acyl-carrier protein] + CoA <-> Acyl carrier protein + (R)-Hydroxyhexanoyl-CoA  (cytosol)

5. 3 Hydroxyacyl ACPCoA Transacylase
   (R)-3-Hydroxyoctanoyl-[acyl-carrier protein] + CoA <-> Acyl carrier protein + (R)-Hydroxyoctanoyl-CoA  (cytosol)

6. PHAPC80
   (R)-Hydroxyoctanoyl-CoA + Medium-chain length Polyhydroxyalkanoate growing. -> CoA + C8:0-Medium-chain length Polyhydroxyalkanoate.  (cytosol)
   Genes: WP_090270259.1

7. DPHAPC80
   CoA + C8:0-Medium-chain length Polyhydroxyalkanoate. -> (R)-Hydroxyoctanoyl-CoA + Medium-chain length Polyhydroxyalkanoate growing.  (cytosol)

8. 3R  3 Hydroxyacyl CoANADP oxidoreductase, EC 1.1.1.36
   3-Oxooctanoyl-CoA + H+ + NADPH <-> NADP+ + (R)-Hydroxyoctanoyl-CoA  (cytosol)
   Genes: WP_090270356.1

9. PHAPC100
   (R)-Hydroxydecanoyl-CoA + Medium-chain length Polyhydroxyalkanoate growing. -> CoA + C10:0-Medium-chain length Polyhydroxyalkanoate.  (cytosol)
   Genes: WP_090270259.1

10. DPHAPC100
   CoA + C10:0-Medium-chain length Polyhydroxyalkanoate. -> (R)-Hydroxydecanoyl-CoA + Medium-chain length Polyhydroxyalkanoate growing.  (cytosol)

11. 3R  3 Hydroxyacyl CoANADP oxidoreductase, EC 1.1.1.36
   3-Oxodecanoyl-CoA + H+ + NADPH <-> NADP+ + (R)-Hydroxydecanoyl-CoA  (cytosol)
   Genes: WP_090270356.1

12. PHAPC120
   (R)-3-Hydroxydodecanoyl-CoA + Medium-chain length Polyhydroxyalkanoate growing. -> CoA + C12:0-Medium-chain length Polyhydroxyalkanoate.  (cytosol)
   Genes: WP_090270259.1

13. DPHAPC120
   CoA + C12:0-Medium-chain length Polyhydroxyalkanoate. -> (R)-3-Hydroxydodecanoyl-CoA + Medium-chain length Polyhydroxyalkanoate growing.  (cytosol)

14. R  Hydroxyacyl CoANADP oxidoreductase
   3-Oxododecanoyl-CoA + H+ + NADPH <-> NADP+ + (R)-3-Hydroxydodecanoyl-CoA  (cytosol)
   Genes: WP_090270356.1

15. PHAPC121
   (R)-Hydroxydodecanoyl-5-en-CoA + Medium-chain length Polyhydroxyalkanoate growing. -> CoA + C12:1-Medium-chain length Polyhydroxyalkanoate.  (cytosol)
   Genes: WP_090270259.1

16. DPHAPC121
   CoA + C12:1-Medium-chain length Polyhydroxyalkanoate. -> (R)-Hydroxydodecanoyl-5-en-CoA + Medium-chain length Polyhydroxyalkanoate growing.  (cytosol)

17. PHAPC140
   (R)-3-hydroxytetradecanoyl-coa + Medium-chain length Polyhydroxyalkanoate growing. -> CoA + C14:0-Medium-chain length Polyhydroxyalkanoate.  (cytosol)
   Genes: WP_090270259.1

18. DPHAPC140
   CoA + C14:0-Medium-chain length Polyhydroxyalkanoate. -> (R)-3-hydroxytetradecanoyl-coa + Medium-chain length Polyhydroxyalkanoate growing.  (cytosol)

19. 3R  3 Hydroxyacyl CoANADP oxidoreductase, EC 1.1.1.36
   3-Oxotetradecanoyl-CoA + H+ + NADPH <-> NADP+ + (R)-3-hydroxytetradecanoyl-coa  (cytosol)
   Genes: WP_090270356.1

20. PHAPC141
   (R)-3-hydroxy-cis-myristol-7-eoyl-CoA + Medium-chain length Polyhydroxyalkanoate growing. -> CoA + C14:1-Medium-chain length Polyhydroxyalkanoate.  (cytosol)
   Genes: WP_090270259.1

21. DPHAPC141
   CoA + C14:1-Medium-chain length Polyhydroxyalkanoate. -> (R)-3-hydroxy-cis-myristol-7-eoyl-CoA + Medium-chain length Polyhydroxyalkanoate growing.  (cytosol)

22. PHAPC60
   (R)-Hydroxyhexanoyl-CoA + Medium-chain length Polyhydroxyalkanoate growing. -> CoA + C6:0-Medium-chain length Polyhydroxyalkanoate  (cytosol)
   Genes: WP_090270259.1

23. DPHAPC60
   CoA + C6:0-Medium-chain length Polyhydroxyalkanoate -> (R)-Hydroxyhexanoyl-CoA + Medium-chain length Polyhydroxyalkanoate growing.  (cytosol)

24. 3R  3 Hydroxyacyl CoANADP oxidoreductase, EC 1.1.1.36
   3-Oxohexanoyl-CoA + H+ + NADPH <-> NADP+ + (R)-Hydroxyhexanoyl-CoA  (cytosol)
   Genes: WP_090270356.1

Genes: WP_090270259.1, WP_090270356.1

Subsystem: PHAs Metabolism